MapMan bin: Cell cycle organisation > DNA replication > maturation
Species: Brassica napus
Database: MapMan bin assignment (PLAZA 5.0)
Identifier: 13.2.4
Parent bin: Cell cycle organisation > DNA replication
Child terms with annotated genes: Cell cycle organisation > DNA replication > maturation > ribonuclease H2 complex (9); Cell cycle organisation > DNA replication > maturation > flap structure-specific endonuclease (FEN1) (3); Cell cycle organisation > DNA replication > maturation > DNA ligase (LIG1) (4); Cell cycle organisation > DNA replication > maturation > auxiliary factor (JHS1/DNA2) (2)

Cell cycle organisation > DNA replication > maturation > ribonuclease H2 complex (9):
A01p12040, A03p52400, A04p19500, A05p06970, C01p14340, C04p08300, C04p13120, C04p55060, C07p50860

Cell cycle organisation > DNA replication > maturation > flap structure-specific endonuclease (FEN1) (3):
- A06p36880
- C02p59150
- C07p41620

Cell cycle organisation > DNA replication > maturation > DNA ligase (LIG1) (4):
A06p05190 A09p66010 C05p06240 C08p50170

Cell cycle organisation > DNA replication > maturation > auxiliary factor (JHS1/DNA2) (2):
- A09p65740
- C08p49810
